# slow
Organism: Drosophila melanogaster

Receptors in cell-cell communication lists:
- if (Integrin alpha-PS2): listed by FlyPhoneDB2; other; moderate rank; prediction